Pathway: Peptidoglycan biosynthesis - Solitalea lacus
KEGG pathway slas00550
Organism: Solitalea lacus (Prokaryotes > Bacteria > Bacteroidota > Solitalea)
Derived from the reference map by orthology, which does not show that the pathway is active here.
Class: Metabolism > Glycan biosynthesis and metabolism

Peptidoglycan is a macromolecule made of long aminosugar strands cross-linked by short peptides. It forms the cell wall in bacteria surrounding the cytoplasmic membrane. The glycan strands are typically comprised of repeating N-acetylglucosamine (GlcNAc) and N-acetylmuramic acid (MurNAc) disaccharides. Each MurNAc is linked to a peptide of three to five amino acid residues. Disaccharide subunits are first assembled on the cytoplasmic side of the bacterial membrane on a polyisoprenoid anchor (lipid I and II). Polymerization of disaccharide subunits by transglycosylases and cross-linking of glycan strands by transpeptidases occur on the other side of the membrane. Bacterial cell wall biosynthesis inhibitors form a major class of antibiotics.

Reactions
- UDP-N-acetyl-alpha-D-glucosamine => UDP-N-acetyl-3-(1-carboxyvinyl)-D-glucosamine. Phosphoenolpyruvate + UDP-N-acetyl-alpha-D-glucosamine <=> UDP-N-acetyl-3-(1-carboxyvinyl)-D-glucosamine + Orthophosphate (R00660, EC 2.5.1.7). Catalysed by UDP-N-acetylglucosamine 1-carboxyvinyltransferase: murA (L2B55_07965).
- UDP-N-acetyl-3-(1-carboxyvinyl)-D-glucosamine => UDP-N-acetylmuramate. UDP-N-acetylmuramate + NAD+ <=> UDP-N-acetyl-3-(1-carboxyvinyl)-D-glucosamine + NADH + H+ (R03191, EC 1.3.1.98). Catalysed by UDP-N-acetylmuramate dehydrogenase: murB (L2B55_16705).
- UDP-N-acetylmuramate => UDP-N-acetylmuramoyl-L-alanine. ATP + UDP-N-acetylmuramate + L-Alanine <=> ADP + Orthophosphate + UDP-N-acetylmuramoyl-L-alanine (R03193, EC 6.3.2.8). Catalysed by UDP-N-acetylmuramate--alanine ligase: murC (L2B55_15075).
- UDP-N-acetylmuramoyl-L-alanine => UDP-N-acetylmuramoyl-L-alanyl-D-glutamate. ATP + UDP-N-acetylmuramoyl-L-alanine + D-Glutamate <=> ADP + Orthophosphate + UDP-N-acetylmuramoyl-L-alanyl-D-glutamate (R02783, EC 6.3.2.9). Catalysed by UDP-N-acetylmuramoylalanine--D-glutamate ligase: murD (L2B55_15090).
- UDP-N-acetylmuramoyl-L-alanyl-gamma-D-glutamyl-L-lysine + D-Alanyl-D-alanine => UDPMurNAc(oyl-L-Ala-D-gamma-Glu-L-Lys-D-Ala-D-Ala). ATP + UDP-N-acetylmuramoyl-L-alanyl-gamma-D-glutamyl-L-lysine + D-Alanyl-D-alanine <=> ADP + Orthophosphate + UDPMurNAc(oyl-L-Ala-D-gamma-Glu-L-Lys-D-Ala-D-Ala) (R04573, EC 6.3.2.10). Catalysed by Alr-MurF fusion protein: L2B55_11340; UDP-N-acetylmuramoyl-tripeptide--D-alanyl-D-alanine ligase: L2B55_02935.
- UDPMurNAc(oyl-L-Ala-D-gamma-Glu-L-Lys-D-Ala-D-Ala) + di-trans,poly-cis-Undecaprenyl phosphate => MurAc(oyl-L-Ala-D-gamma-Glu-L-Lys-D-Ala-D-Ala)-diphospho-undecaprenol. UDPMurNAc(oyl-L-Ala-D-gamma-Glu-L-Lys-D-Ala-D-Ala) + di-trans,poly-cis-Undecaprenyl phosphate <=> UMP + MurAc(oyl-L-Ala-D-gamma-Glu-L-Lys-D-Ala-D-Ala)-diphospho-undecaprenol (R05629, EC 2.7.8.13). Catalysed by phospho-N-acetylmuramoyl-pentapeptide-transferase: mraY (L2B55_15095).
- MurAc(oyl-L-Ala-D-gamma-Glu-L-Lys-D-Ala-D-Ala)-diphospho-undecaprenol => Undecaprenyl-diphospho-N-acetylmuramoyl-(N-acetylglucosamine)-L-alanyl-gamma-D-glutamyl-L-lysyl-D-alanyl-D-alanine. MurAc(oyl-L-Ala-D-gamma-Glu-L-Lys-D-Ala-D-Ala)-diphospho-undecaprenol + UDP-N-acetyl-alpha-D-glucosamine <=> Undecaprenyl-diphospho-N-acetylmuramoyl-(N-acetylglucosamine)-L-alanyl-gamma-D-glutamyl-L-lysyl-D-alanyl-D-alanine + UDP (R05662, EC 2.4.1.227). Catalysed by UDP-N-acetylglucosamine--N-acetylmuramyl-(pentapeptide) pyrophosphoryl-undecaprenol N-acetylglucosamine transferase: murG (L2B55_15080).
- UDP-N-acetylmuramoyl-L-alanyl-D-glutamate => UDP-N-acetylmuramoyl-L-alanyl-gamma-D-glutamyl-meso-2,6-diaminopimelate. ATP + UDP-N-acetylmuramoyl-L-alanyl-D-glutamate + meso-2,6-Diaminoheptanedioate <=> ADP + Orthophosphate + UDP-N-acetylmuramoyl-L-alanyl-gamma-D-glutamyl-meso-2,6-diaminopimelate (R02788, EC 6.3.2.13). Catalysed by UDP-N-acetylmuramoyl-L-alanyl-D-glutamate--2,6-diaminopimelate ligase: L2B55_15100.
- UDP-N-acetylmuramoyl-L-alanyl-gamma-D-glutamyl-meso-2,6-diaminopimelate + D-Alanyl-D-alanine => UDP-N-acetylmuramoyl-L-alanyl-D-glutamyl-6-carboxy-L-lysyl-D-alanyl-D-alanine. ATP + UDP-N-acetylmuramoyl-L-alanyl-gamma-D-glutamyl-meso-2,6-diaminopimelate + D-Alanyl-D-alanine <=> ADP + Orthophosphate + UDP-N-acetylmuramoyl-L-alanyl-D-glutamyl-6-carboxy-L-lysyl-D-alanyl-D-alanine (R04617, EC 6.3.2.10). Catalysed by Alr-MurF fusion protein: L2B55_11340; UDP-N-acetylmuramoyl-tripeptide--D-alanyl-D-alanine ligase: L2B55_02935.
- UDP-N-acetylmuramoyl-L-alanyl-D-glutamyl-6-carboxy-L-lysyl-D-alanyl-D-alanine + di-trans,poly-cis-Undecaprenyl phosphate => Undecaprenyl-diphospho-N-acetylmuramoyl-L-alanyl-D-glutamyl-meso-2,6-diaminopimeloyl-D-alanyl-D-alanine. UDP-N-acetylmuramoyl-L-alanyl-D-glutamyl-6-carboxy-L-lysyl-D-alanyl-D-alanine + di-trans,poly-cis-Undecaprenyl phosphate <=> UMP + Undecaprenyl-diphospho-N-acetylmuramoyl-L-alanyl-D-glutamyl-meso-2,6-diaminopimeloyl-D-alanyl-D-alanine (R05630, EC 2.7.8.13). Catalysed by phospho-N-acetylmuramoyl-pentapeptide-transferase: mraY.
- Undecaprenyl-diphospho-N-acetylmuramoyl-L-alanyl-D-glutamyl-meso-2,6-diaminopimeloyl-D-alanyl-D-alanine => Undecaprenyl-diphospho-N-acetylmuramoyl-(N-acetylglucosamine)-L-alanyl-D-glutamyl-meso-2,6-diaminopimeloyl-D-alanyl-D-alanine. Undecaprenyl-diphospho-N-acetylmuramoyl-L-alanyl-D-glutamyl-meso-2,6-diaminopimeloyl-D-alanyl-D-alanine + UDP-N-acetyl-alpha-D-glucosamine <=> Undecaprenyl-diphospho-N-acetylmuramoyl-(N-acetylglucosamine)-L-alanyl-D-glutamyl-meso-2,6-diaminopimeloyl-D-alanyl-D-alanine + UDP (R05032, EC 2.4.1.227). Catalysed by UDP-N-acetylglucosamine--N-acetylmuramyl-(pentapeptide) pyrophosphoryl-undecaprenol N-acetylglucosamine transferase: murG.
- UDP-N-acetyl-3-(1-carboxyvinyl)-D-glucosamine => UDP-N-acetylmuramate. UDP-N-acetylmuramate + NADP+ <=> UDP-N-acetyl-3-(1-carboxyvinyl)-D-glucosamine + NADPH + H+ (R03192, EC 1.3.1.98). Catalysed by UDP-N-acetylmuramate dehydrogenase: murB.
- D-Alanine <=> D-Alanyl-D-alanine. ATP + 2 D-Alanine <=> ADP + Orthophosphate + D-Alanyl-D-alanine (R01150, EC 6.3.2.4). Catalysed by D-alanine-D-alanine ligase: L2B55_11525.
- trans,trans-Farnesyl diphosphate => di-trans,poly-cis-Undecaprenyl diphosphate. trans,trans-Farnesyl diphosphate + 8 Isopentenyl diphosphate <=> di-trans,poly-cis-Undecaprenyl diphosphate + 8 Diphosphate (R06447, EC 2.5.1.31). Catalysed by undecaprenyl diphosphate synthase: L2B55_06765.
- di-trans,poly-cis-Undecaprenyl diphosphate => di-trans,poly-cis-Undecaprenyl phosphate. di-trans,poly-cis-Undecaprenyl diphosphate + H2O <=> di-trans,poly-cis-Undecaprenyl phosphate + Orthophosphate (R05627, EC 3.6.1.27). Catalysed by undecaprenyl-diphosphatase: L2B55_16080.

Other genes on the map
- mtgA (L2B55_05745): monofunctional biosynthetic peptidoglycan transglycosylase [K03814; EC 2.4.99.28]
- L2B55_10260: transglycosylase domain-containing protein [K05366; EC 2.4.99.28, 3.4.16.4]
- L2B55_17675: PBP1A family penicillin-binding protein [K05366; EC 2.4.99.28, 3.4.16.4]
- pbpC (L2B55_08175): penicillin-binding protein 1C [K05367; EC 2.4.99.28]
- L2B55_15085: FtsW/RodA/SpoVE family cell cycle protein [K03588; EC 2.4.99.28]
- rodA (L2B55_05795): rod shape-determining protein RodA [K05837; EC 2.4.99.28]
- mrdA (L2B55_05800): penicillin-binding protein 2 [K05515; EC 3.4.16.4]
- L2B55_15105: transpeptidase family protein [K03587; EC 3.4.16.4]
- dacB (L2B55_11160): D-alanyl-D-alanine carboxypeptidase/D-alanyl-D-alanine-endopeptidase [K07259; EC 3.4.16.4, 3.4.21.-]
